ATG12: predicted functional interactions
Reactome functional interaction network. Organism: Homo sapiens.

- ATG12 has a predicted functional interaction (classifier score) with ATG101 (0.91), ATG13 (0.91), ATG4B (0.94), ATG4C (0.92), ATG9A (0.89), BECN1 (0.89), GABARAP (0.94), GABARAPL2 (0.90), MAP1LC3B2 (0.93), RAB33B (0.91), RB1CC1 (0.98), SH3GLB1 (0.89), TECPR1 (0.91), ULK1 (0.97), ULK2 (0.89), VPS13A (0.89), WIPI1 (0.96).